Protein ubiquitination in Vanderwaltozyma polyspora DSM 70294

Class: Protein modification. Proteins placed by automatic annotation (unreviewed entries).

Other members. Genes: Kpol_1002p7 (A7TE40), Kpol_2002p93 (A7TFK8), Kpol_1023p70 (A7TFU3), Kpol_1055p6 (A7TG80), Kpol_1055p70 (A7TGE3), Kpol_1031p39 (A7THX3), Kpol_1045p24 (A7TI31), Kpol_1054p56 (A7TIE2), Kpol_1035p50 (A7TKL4), Kpol_1014p16 (A7TNE5), Kpol_480p25 (A7TP87), Kpol_478p9 (A7TPM8), Kpol_388p6 (A7TRZ5)
